Enzyme classification > EC_5 isomerases > EC_5.2 cis-trans-isomerase
Helianthus annuus, MapMan bin assignment (PLAZA 5.0)

Identifier: 50.5.2
Parent bin: Enzyme classification > EC_5 isomerases

Genes assigned to this bin (10):
- HanXRQChr16g0507421
- HanXRQChr13g0422071
- HanXRQChr04g0122881
- HanXRQChr08g0223201
- HanXRQChr13g0407231
- HanXRQChr06g0168111
- HanXRQChr05g0160881
- HanXRQChr04g0106201
- HanXRQChr17g0545181
- HanXRQChr03g0064041
